Target: PcgF3
Organism: Mus musculus (translated from human by orthology)
Evidence: text mining, prediction, high-throughput screens or automatic expansion of pathway diagrams; not curated as such by hand
Identifier: Q8BTQ0
Protein name: Polycomb group RING finger protein 3

Text-mined or predicted regulation:
Esr1 (Estrogen receptor) regulates transcription of PcgF3 [HTRIdb, PAZAR, DoRothEA confidence D; PMID 18414489]
Transcription factors without a cited paper, each regulates transcription of PcgF3: Ctcf, E2f1, Egr1, Fos, Gata2, Hnf4a, Sox2, Tfap2c [PAZAR, DoRothEA confidence D]; Klf1, Mynn, Nr2f1 [ReMap, DoRothEA confidence D]